Glutathione metabolism in Knoellia remsis

Class: Sulfur metabolism. Proteins placed by automatic annotation (unreviewed entries).

Member: glutathione gamma-glutamate hydrolase (EC 3.4.19.13); gamma-glutamyltransferase (EC 2.3.2.2). Genes: BCF74_10168 (A0A2T0V0G3)
  an S-substituted glutathione + H2O = an S-substituted L-cysteinylglycine + L-glutamate [RHEA:59468]
  glutathione + H2O = L-cysteinylglycine + L-glutamate [RHEA:28807]
  an N-terminal (5-L-glutamyl)-[peptide] + an alpha-amino acid = 5-L-glutamyl amino acid + an N-terminal L-alpha-aminoacyl-[peptide] [RHEA:23904]
